Aminobenzoate degradation in Verticillium albo-atrum (strain VaMs.102 / ATCC MYA-4576 / FGSC 10136)
Subsystem of Path2Models BMID000000142552, a genome-scale metabolic model of Verticillium albo-atrum (strain VaMs.102 / ATCC MYA-4576 / FGSC 10136). It holds 1 reaction and 2 genes.
The model assigns no subsystems; reactions are grouped by the KEGG pathway of their KEGG reaction, so a group may be only a fragment of its pathway. Arrows are two-way because the pipeline did not curate directions.

- H2O + crotonoyl-CoA(4-) <=> (S)-3-hydroxybutanoyl-CoA(4-) in the intracellular. (S)-3-Hydroxybutanoyl-CoA hydro-lyase (EC 4.2.1.-, 4.2.1.116, 4.2.1.17, 4.2.1.55), encoded by VDBG_02437 or VDBG_02839.

Genes: VDBG_02437, VDBG_02839